Citrobacter sp. RHBSTW-00859
============================

Carbohydrate-active enzymes of this genome, by CAZy family (locus or protein name [GenBank protein]).
Taxonomy ID: 2742666
Lineage: cellular organisms; Bacteria; Pseudomonadati; Pseudomonadota; Gammaproteobacteria; Enterobacterales; Enterobacteriaceae; Citrobacter; unclassified Citrobacter
Glycoside Hydrolases (GH) in 69 proteins; GlycosylTransferases (GT) in 50 proteins; Carbohydrate Esterases (CE) in 5 proteins; Carbohydrate-Binding Modules (CBM) in 10 proteins

GH1 (4): HV302_05620 [QLS93510.1]; HV302_06770 [QLS93709.1]; HV302_04540 (BglA) [QLS93317.1]; HV302_00220 [QLS92531.1]
GH2 (2): HV302_03245 (EbgA) [QLS93078.1]; HV302_22215 (LacZ) [QLS96468.1]
GH3 (2): HV302_15065 (NagZ) [QLS95171.1]; HV302_08790 (BglX) [QLS94068.1]
GH4 (3): HV302_00075 [QLS92502.1]; HV302_14085 [QLS95004.1]; HV302_22780 (MelA) [QLS96565.1]
GH13 (5): HV302_09850 (AmyA) [QLS94262.1]; HV302_03265 [QLS93082.1]; HV302_00850 (MalS) [QLS92638.1]; HV302_11715 [QLS94593.1]; HV302_21505 (TreC) [QLS96344.1]
GH18 (2): HV302_14250 [QLS95032.1]; HV302_20815 [QLS96221.1]
GH19 (2): HV302_19295 [QLS95943.1]; HV302_23285 [QLS96657.1]
GH23 (5): HV302_06470 (MltF) [QLS93656.1]; HV302_11050 (EmtA) [QLS94482.1]; HV302_04225 (MltC) [QLS93256.1]; HV302_20985 (SltY) [QLS96251.1]; HV302_19195 [QLS95924.1]
GH23+CBM50+CBM50 (1): HV302_19840 (MltD) [QLS96037.1]
GH24 (10): HV302_10170 [QLS94320.1]; HV302_03705 [QLS93161.1]; HV302_03500 [QLS93124.1]; HV302_10585 [QLS94396.1]; HV302_07560 [QLS93840.1]; HV302_14645 [QLS95102.1]; HV302_01115 [QLS92689.1]; HV302_12740 [QLS97213.1]; HV302_24480 [QLS96859.1]; HV302_24705 [QLS96899.1]
GH31 (2): HV302_00350 (YicI) [QLS92551.1]; HV302_25100 [QLS96974.1]
GH32 (1): HV302_03055 [QLS93041.1]
GH33 (1): HV302_19130 [QLS95911.1]
GH37 (2): HV302_01130 (TreF) [QLS92692.1]; HV302_11095 [QLS94490.1]
GH38 (1): HV302_24895 [QLS96935.1]
GH43 (1): HV302_20325 [QLS96127.1]
GH65 (1): HV302_11750 [QLS94600.1]
GH73 (1): HV302_15280 (FlgJ) [QLS95210.1]
GH77 (1): HV302_01605 (MalQ) [QLS92777.1]
GH78 (1): HV302_10400 [QLS94362.1]
GH102 (1): HV302_04935 (MltA) [QLS93388.1]
GH103 (1): HV302_05695 (MltB) [QLS93524.1]
GH105 (1): HV302_10425 [QLS94366.1]
GH108 (1): HV302_23440 [QLS96683.1]
GH130 (1): HV302_03260 [QLS93081.1]
GH186 (2): HV302_15435 (MdoG) [QLS97251.1]; HV302_12080 [QLS94649.1]
GHnc (6): HV302_00855 [QLS92639.1]; HV302_10125 [QLS94311.1]; HV302_00125 [QLS92512.1]; HV302_27050 [QLS97529.1]; HV302_22410 [QLS96504.1]; HV302_15165 (YceG) [QLS95188.1]
GT2 (11): HV302_15430 (MdoH) [QLS95237.1]; HV302_08180 (ArnC) [QLS93953.1]; HV302_09210 (WcaA) [QLS94147.1]; HV302_04690 (fragment) [QLS93343.1]; HV302_06010 [QLS93579.1]; HV302_09230 (WcaE) [QLS94151.1]; HV302_10155 [QLS94317.1]; HV302_01280 [QLS92720.1]; HV302_19700 [QLS96014.1]; HV302_00620 [QLS97114.1]; HV302_18790 [QLS95856.1]
GT2+GT25 (1): HV302_19695 [QLS96013.1]
GT4 (9): HV302_04640 (TviE) [QLS93334.1]; HV302_06020 [QLS93581.1]; HV302_00555 [QLS92587.1]; HV302_09255 (WcaI) [QLS94156.1]; HV302_09285 (WcaL) [QLS94161.1]; HV302_06015 [QLS93580.1]; HV302_00575 [QLS92590.1]; HV302_26215 [QLS97391.1]; HV302_26195 [QLS97387.1]
GT5 (2): HV302_01565 (GlgA) [QLS92770.1]; HV302_26020 (GlgA) [QLS97363.1]
GT8 (2): HV302_00570 [QLS92589.1]; HV302_00565 (WaaO) [QLS97112.1]
GT9 (3): HV302_00585 (RfaC) [QLS92591.1]; HV302_00550 (RfaQ) [QLS92586.1]; HV302_00590 (RfaF) [QLS92592.1]
GT19 (1): HV302_19990 (LpxB) [QLS96061.1]
GT20 (1): HV302_10315 (OtsA) [QLS94348.1]
GT26 (1): HV302_25475 (RffM) [QLS97036.1]
GT28 (1): HV302_20425 (MurG) [QLS96147.1]
GT30 (1): HV302_00545 (WaaA) [QLS92585.1]
GT35 (3): HV302_01600 (MalP) [QLS92776.1]; HV302_01570 (GlgP) [QLS92771.1]; HV302_26025 (GlgP) [QLS97364.1]
GT51 (4): HV302_06660 (PbpC) [QLS93689.1]; HV302_02615 (MtgA) [QLS92963.1]; HV302_01705 (MrcA) [QLS92797.1]; HV302_20145 (MrcB) [QLS96092.1]
GT56 (1): HV302_25485 [QLS97038.1]
GT83 (1): HV302_08165 (ArnT) [QLS93950.1]
GT84+GH189+GH94 (1): HV302_14925 [QLS95151.1]
GT119 (2): HV302_20430 (FtsW) [QLS96148.1]; HV302_17450 (MrdB) [QLS95605.1]
GT120 (1): HV302_25480 (WzyE) [QLS97037.1]
GT121 (1): HV302_00580 (RfaL) [QLS97113.1]
GT137 (1): HV302_26200 [QLS97388.1]
GTnc (1): HV302_09220 (WcaC) [QLS94149.1]
CE4+GH153 (1): HV302_04685 (PgaB) [QLS93342.1]
CE8 (1): HV302_16690 [QLS95473.1]
CE9 (2): HV302_07235 [QLS93784.1]; HV302_17280 (NagA) [QLS95578.1]
CE11 (1): HV302_20395 (LpxC) [QLS96141.1]
CBM5+CBM5+GH18 (1): HV302_24125 [QLS96795.1]
CBM34+GH13 (1): HV302_18625 (MalZ) [QLS95828.1]
CBM48+GH13 (3): HV302_01555 (GlgX) [QLS92768.1]; HV302_01550 (GlgB) [QLS92767.1]; HV302_26010 (GlgB) [QLS97361.1]
CBM50 (4): HV302_04610 [QLS93329.1]; HV302_14870 (MepM) [QLS95141.1]; HV302_05315 (NlpD) [QLS93459.1]; HV302_05885 (LysM) [QLS93557.1]